5-aminoimidazole ribonucleotide biosynthesis II

Organism: Brassica rapa FPsc
Source: Brapa_FPscCyc table of 20180702 (computationally predicted pathway/genome database)

Reaction steps:
1. 5-phospho-α-D-ribose 1-diphosphate + L-glutamine + H2O => 5-phospho-β-D-ribosylamine + diphosphate + L-glutamate (EC 2.4.2.14; PRPPAMIDOTRANS-RXN)
   enzyme: amidophosphoribosyltransferase, encoded by Brara.A00017, Brara.A00349, Brara.G00327
2. 5-phospho-β-D-ribosylamine + ATP + glycine => H+ + ADP + phosphate + N1-(5-phospho-β-D-ribosyl)glycinamide (EC 6.3.4.13; GLYRIBONUCSYN-RXN)
   enzyme: phosphoribosylamine—glycine ligase, encoded by Brara.F00642, Brara.H02794
3. N1-(5-phospho-β-D-ribosyl)glycinamide + formate + ATP => H+ + N2-formyl-N1-(5-phospho-β-D-ribosyl)glycinamide + ADP + phosphate (EC 6.3.1.21; GARTRANSFORMYL2-RXN)
   enzyme: phosphoribosylglycinamide formyltransferase, encoded by Brara.I02733
4. ATP + N2-formyl-N1-(5-phospho-β-D-ribosyl)glycinamide + L-glutamine + H2O => H+ + L-glutamate + ADP + phosphate + 2-(formamido)-N1-(5-phospho-β-D-ribosyl)acetamidine (EC 6.3.5.3; FGAMSYN-RXN)
   enzyme: phosphoribosylformylglycinamide synthetase, encoded by Brara.G02282, Brara.G03192
5. ATP + 2-(formamido)-N1-(5-phospho-β-D-ribosyl)acetamidine => H+ + ADP + phosphate + 5-amino-1-(5-phospho-β-D-ribosyl)imidazole (EC 6.3.3.1; AIRS-RXN)
   enzyme: phosphoribosylformylglycinamide cyclo-ligase, encoded by Brara.G01655, Brara.I03766

Genes (10): Brara.A00017, Brara.A00349, Brara.G00327, Brara.F00642, Brara.H02794, Brara.I02733, Brara.G02282, Brara.G03192, Brara.G01655, Brara.I03766

Identifier: PWY-6122
Pathway class: 5-Aminoimidazole Ribonucleotide Biosynthesis
Evidence in the reference record: experimental
